Tricarboxylic acid cycle in Paracoccus yeei

Class: Carbohydrate metabolism. Proteins placed by automatic annotation (unreviewed entries).

Sub-pathway: isocitrate from oxaloacetate
Step 1 of 2: citrate synthase (unknown stereospecificity) (EC 2.3.3.16); citrate (Si)-synthase (EC 2.3.3.1). Genes: gltA (A6J80_04310, A0A1V0GPC6)
  oxaloacetate + acetyl-CoA + H2O = citrate + CoA + H(+) [RHEA:16845]
Step 2 of 2: aconitate hydratase (EC 4.2.1.3); 2-methylisocitrate dehydratase (EC 4.2.1.99). Genes: acnA (A6J80_14350, A0A1V0GU96)
  citrate = D-threo-isocitrate [RHEA:10336]
  (2S,3R)-3-hydroxybutane-1,2,3-tricarboxylate = 2-methyl-cis-aconitate + H2O [RHEA:17941]

Sub-pathway: succinate from succinyl-CoA (ligase route)
Step 1 of 1: succinate--CoA ligase (ADP-forming) (EC 6.2.1.5); succinate--CoA ligase (GDP-forming) (EC 6.2.1.4). Genes: sucD (A6J80_13270, A0A1V0GTV0)
  succinate + ATP + CoA = succinyl-CoA + ADP + phosphate [RHEA:17661]
  GTP + succinate + CoA = succinyl-CoA + GDP + phosphate [RHEA:22120]
Step 1 of 1: succinate--CoA ligase (ADP-forming) (EC 6.2.1.5); succinate--CoA ligase (GDP-forming) (EC 6.2.1.4); malate--CoA ligase (EC 6.2.1.9). Genes: sucC (A6J80_13280, A0A1V0GTS5)
  succinate + ATP + CoA = succinyl-CoA + ADP + phosphate [RHEA:17661]
  GTP + succinate + CoA = succinyl-CoA + GDP + phosphate [RHEA:22120]
  (S)-malate + ATP + CoA = (S)-malyl-CoA + ADP + phosphate [RHEA:26193]

Sub-pathway: fumarate from succinate (eukaryal route)
Step 1 of 1: succinate dehydrogenase (EC 1.3.5.1). Genes: A6J80_13345 (A0A1V0GTP2), A6J80_13330 (A0A1V0GTT6)
  a quinone + succinate = fumarate + a quinol [RHEA:40523]

Sub-pathway: (S)-malate from fumarate
Step 1 of 1: fumarate hydratase (EC 4.2.1.2). Genes: fumC (A6J80_06440, A0A1V0GQE8)
  (S)-malate = fumarate + H2O [RHEA:12460]
